Organism: Oryza sativa Kitaake
Source: MapMan bin assignment (PLAZA 5.0)

Genes assigned to this bin (1):
- OsKitaake05g259800

MapMan bin: Protein biosynthesis > aminoacyl-tRNA synthetase activities > phenylalanine-tRNA ligase heterodimer > subunit beta
Identifier: 17.2.16.2
Parent bin: Protein biosynthesis > aminoacyl-tRNA synthetase activities > phenylalanine-tRNA ligase heterodimer
